# Cell wall organisation > cellulose > cellulose synthase complex (CSC) > CSC assembly

Organism: Digitaria exilis
Source: MapMan bin assignment (PLAZA 5.0)

Cell wall organisation > cellulose > cellulose synthase complex (CSC) > CSC assembly > regulatory protein (STELLO) (4):
- Dexi2A01G0035450
- Dexi2B01G0034190
- Dexi3A01G0025130
- Dexi3B01G0025760

Identifier: 21.1.1.2
Parent bin: Cell wall organisation > cellulose > cellulose synthase complex (CSC)
Child terms with annotated genes: Cell wall organisation > cellulose > cellulose synthase complex (CSC) > CSC assembly > regulatory protein (STELLO) (4)
